Aminobenzoate degradation in Drosophila grimshawi
Subsystem of Path2Models BMID000000141261, a genome-scale metabolic model of Drosophila grimshawi. It holds 1 reaction and 2 genes.
The model assigns no subsystems; reactions are grouped by the KEGG pathway of their KEGG reaction, so a group may be only a fragment of its pathway. Arrows are two-way because the pipeline did not curate directions.

1. (S)-3-Hydroxybutanoyl-CoA hydro-lyase, EC 4.2.1.-, 4.2.1.116, 4.2.1.17, 4.2.1.55
   H2O + crotonoyl-CoA(4-) ⇌ (S)-3-hydroxybutanoyl-CoA(4-)  (intracellular)
   Genes: Mtpalpha [Dgri_GH11058] or Echs1 [Dgri_GH20865]